N-acetylneuraminate degradation in Pycnonotus jocosus

Class: Amino-sugar metabolism. Proteins placed by automatic annotation (unreviewed entries).

Sub-pathway: D-fructose 6-phosphate from N-acetylneuraminate
Step 4 of 5: N-acetylglucosamine-6-phosphate deacetylase (EC 3.5.1.25). Genes: Amdhd2 (PYCJOC_R00902, A0A7L2NZT1)
  N-acetyl-D-glucosamine 6-phosphate + H2O = D-glucosamine 6-phosphate + acetate [RHEA:22936]
